tRNA modification in Microterricola viridarii ERGS5 02

Genome GCF_001542775.1 (Actinomycetota); 21 of 67 orthologous groups present.

- DusA, tRNA-dihydrouridine synthase (COG0042; EC 1.3.1.91): AWU67_RS06995 (WP_067227334.1, 390 aa)
  (1) 5,6-dihydrouridine(20) in tRNA + NADP(+) = uridine(20) in tRNA + NADPH + H(+). (2) 5,6-dihydrouridine(20) in tRNA + NAD(+) = uridine(20) in tRNA + NADH + H(+)
- MiaA, tRNA A37 N6-isopentenylltransferase MiaA (COG0324; EC 2.5.1.75): AWU67_RS08820 (WP_067227994.1, 332 aa)
  adenosine(37) in tRNA + dimethylallyl diphosphate = N(6)-dimethylallyladenosine(37) in tRNA + diphosphate
- MiaB, tRNA A37 methylthiotransferase MiaB (COG0621; EC 2.8.4.3): AWU67_RS08825 (WP_067227997.1, 532 aa)
  N(6)-dimethylallyladenosine(37) in tRNA + (sulfur carrier)-SH + AH2 + 2 S-adenosyl-L-methionine = 2-methylsulfanyl-N(6)-dimethylallyladenosine(37) in tRNA + (sulfur carrier)-H + 5'-deoxyadenosine + L-methionine + A + S-adenosyl-L-homocysteine + 2 H(+)
- TsaB, tRNA A37 threonylcarbamoyladenosine modification protein TsaB (COG1214): AWU67_RS01210 (WP_067225694.1, 218 aa)
- TsaC, tRNA A37 threonylcarbamoyladenosine synthetase subunit TsaC/SUA5/YrdC (COG0009; EC 2.7.7.87): AWU67_RS02725 (WP_067226451.1, 263 aa)
  L-threonine + hydrogencarbonate + ATP = L-threonylcarbamoyladenylate + diphosphate + H2O
- TsaD, tRNA A37 threonylcarbamoyltransferase TsaD (COG0533; EC 2.3.1.234): AWU67_RS01220 (WP_067231856.1, 357 aa)
  L-threonylcarbamoyladenylate + adenosine(37) in tRNA = N(6)-L-threonylcarbamoyladenosine(37) in tRNA + AMP + H(+)
- TrmD, tRNA G37 N-methylase TrmD (COG0336; EC 2.1.1.228): AWU67_RS04200 (WP_067226881.1, 231 aa)
  guanosine(37) in tRNA + S-adenosyl-L-methionine = N(1)-methylguanosine(37) in tRNA + S-adenosyl-L-homocysteine + H(+)
- MnmA, tRNA U34 2-thiouridine synthase MnmA/TrmU, contains the PP-loop ATPase domain (COG0482; EC 2.8.1.13): AWU67_RS04355 (WP_082716771.1, 373 aa)
  S-sulfanyl-L-cysteinyl-[protein] + uridine(34) in tRNA + AH2 + ATP = 2-thiouridine(34) in tRNA + L-cysteinyl-[protein] + A + AMP + diphosphate + H(+)
- PcnB, tRNA nucleotidyltransferase/poly(A) polymerase (COG0617; EC 2.7.7.72): AWU67_RS14450 (WP_067232862.1, 475 aa)
  a tRNA precursor + 2 CTP + ATP = a tRNA with a 3' CCA end + 3 diphosphate
- Gcd14, tRNA A58 N-methylase Trm61 (COG2519; EC 2.1.1.220): AWU67_RS06125 (WP_067227192.1, 352 aa)
  adenosine(58) in tRNA + S-adenosyl-L-methionine = N(1)-methyladenosine(58) in tRNA + S-adenosyl-L-homocysteine + H(+)
- SpoU, tRNA G18 (ribose-2'-O)-methylase SpoU (COG0566; EC 2.1.1.34): AWU67_RS05970 (WP_067227168.1, 273 aa), AWU67_RS08730 (WP_067227965.1, 268 aa), AWU67_RS10970 (WP_067228836.1, 350 aa), AWU67_RS11170 (WP_067228932.1, 264 aa), AWU67_RS16190 (WP_067231472.1, 230 aa)
  guanosine(18) in tRNA + S-adenosyl-L-methionine = 2'-O-methylguanosine(18) in tRNA + S-adenosyl-L-homocysteine + H(+)
- TadA, tRNA(Arg) A34 adenosine deaminase TadA (COG0590; EC 3.5.4.33): AWU67_RS10050 (WP_067228464.1, 169 aa), AWU67_RS13490 (WP_067230069.1, 156 aa)
  adenosine(34) in tRNA + H2O + H(+) = inosine(34) in tRNA + NH4(+)
- RluF, tRNA(Tyr)-35 pseudouridylate synthase RluF (COG1187): AWU67_RS08575 (WP_082716863.1, 295 aa)
- TilS, tRNA(Ile)-lysidine synthase TilS/MesJ or tRNA-C32 2-thiocytidine synthase TtcA (COG0037; EC 6.3.4.19;EC 2.8.1.-): AWU67_RS00375 (WP_067225428.1, 344 aa)
  cytidine(34) in tRNA(Ile2) + L-lysine + ATP = lysidine(34) in tRNA(Ile2) + AMP + diphosphate + H(+)
- Trm4, tRNA-C34 or C48 C5-methylase Trm4/Trm9 (COG0144; EC:2.1.1.229;EC 2.1.1.-): AWU67_RS05305 (WP_067227057.1, 479 aa)
  5-(carboxymethyl)uridine(34) in tRNA + S-adenosyl-L-methionine = 5-(2-methoxy-2-oxoethyl)uridine(34) in tRNA + S-adenosyl-L-homocysteine
- TrmA, tRNA/tmRNA/rRNA uracil-C5-methylase, TrmA/RlmC/RlmD family (COG2265; EC 2.1.1.35;EC 2.1.1.189;EC 2.1.1.190): AWU67_RS01230 (WP_067225698.1, 400 aa), AWU67_RS01840 (WP_067225996.1, 434 aa)
  uridine(54) in tRNA + S-adenosyl-L-methionine = 5-methyluridine(54) in tRNA + S-adenosyl-L-homocysteine + H(+); uridine(747) in 23S rRNA + S-adenosyl-L-methionine = 5-methyluridine(747) in 23S rRNA + S-adenosyl-L-homocysteine + H(+); uridine(1939) in 23S rRNA + S-adenosyl-L-methionine = 5-methyluridine(1939) in 23S rRNA + S-adenosyl-L-homocysteine + H(+)
- CmoM, tRNA-U34 5-carboxymethoxyuridine methylase CmoM (COG2227; EC:2.1.1.-): AWU67_RS08105 (WP_067227722.1, 202 aa), AWU67_RS10005 (WP_067228448.1, 262 aa)
- TapT, tRNA-U47 aminocarboxypropyltransferase TapT (COG1187; EC:2.5.1.25): AWU67_RS08575 (WP_082716863.1, 295 aa)
  a uridine in tRNA + S-adenosyl-L-methionine = a 3-[(3S)-3-amino-3-carboxypropyl]uridine in tRNA + S-methyl-5'-thioadenosine + H(+)
- TrmR, tRNA 5-hydroxyU34 O-methylase TrmR/YrrM (COG4122; EC 2.1.1.-): AWU67_RS09165 (WP_067228124.1, 210 aa)
- TruA, tRNA-U38,U39,U40 pseudouridine synthase TruA (COG0101; EC 5.4.99.12): AWU67_RS01165 (WP_067225676.1, 296 aa)
  uridine(38/39/40) in tRNA = pseudouridine(38/39/40) in tRNA
- TruB, tRNA-U55 pseudouridine synthase TruB (COG0130; EC 5.4.99.25): AWU67_RS03645 (WP_067226799.1, 321 aa)
  uridine(55) in tRNA = pseudouridine(55) in tRNA
Not found in this genome: MiaE (COG4445), TsaE (COG0802), TcdA (COG1179), Bud32 (COG3642), Pcc1 (COG2892), Trm11 (COG1041), TrmB (COG0220), MnmC (COG4121), MnmE (COG0486), MnmG (COG0445), QueA (COG0809), QueC (COG0603), QueD (COG0720), QueE (COG0602), QueFC (COG0780), QueG (COG1600), CCA1 (COG1746), Cgi121 (COG1617), Pus10 (COG1258), SEN2 (COG1676), SelU (COG2603), Tan1 (COG1818), Tgt (COG0343), Thg1 (COG4021), TiaS (COG1571), TmcA (COG1444), TmcAL (COG1323), Trl1 (COG5324), Trm5 (COG2520), Trm7 (COG0293), TrmFO (COG1206), TrmJ (COG0565), Dcm (COG0270), CmoB (COG0500), TrmK (COG2384), TrmL (COG0219), TrmN6 (COG4123), TrmO (COG1720), TrmY (COG1901), Trm1 (COG1867), Trm10 (COG2419), Trm14 (COG0116), TruD (COG0585), Tyw1 (COG0731), Tyw3 (COG1590),  (COG2117)
